Ligases: forming carbon-sulfur bonds (EC 6.2) in the metabolic network bigg_iMM1415 of Mus musculus (Mouse)

- Fatty-acid--CoA ligase (FACOAL206): phytanoyl-CoA(4-) + diphosphate + AMP <=> CoA + ATP + 3,7,11,15-tetramethylhexadecanoate [cytoplasm]. Genes: Slc27a2. EC 6.2.1.24
- Very-long-chain-fatty-acid-CoA ligase (VLCS2r): 3alpha,7alpha-dihydroxy-5beta-cholestan-26-oic acid + CoA + ATP => diphosphate + (25R)-3alpha,7alpha-dihydroxy-5beta-cholestan-26-oyl-CoA + AMP + H(+) [endoplasmic reticulum]. Genes: Slc27a2. EC 6.2.1.7
- Very-long-chain-fatty-acid-CoA ligase (VLCS2p): 3alpha,7alpha-dihydroxy-5beta-cholestan-26-oic acid + CoA + ATP => diphosphate + (25R)-3alpha,7alpha-dihydroxy-5beta-cholestan-26-oyl-CoA + AMP + H(+) [peroxisome]. Genes: Slc27a2. EC 6.2.1.7
- Fatty acid CoA ligase octadecanoate (FACOAL180): CoA + ATP + octadecanoate => octadecanoyl-CoA + diphosphate + AMP [cytoplasm]. Genes: Acsl1 or Acsl3 or Acsl5 or Vmn2r37. EC 6.2.1.3
- Fatty-acid--CoA ligase (butanoate), mitochondrial (FACOAL40im): CoA + ATP + butanoate => butanoyl-CoA + diphosphate + AMP [mitochondrion]. Genes: Acsm1. EC 6.2.1.2
- Fatty acid CoA ligase octadecenoate (FACOAL181): CoA + (9Z)-octadecenoate + ATP => (9Z)-octadecenoyl-CoA + diphosphate + AMP [cytoplasm]. Genes: Acsl1 or Acsl3. EC 6.2.1.3
- Linoleic acid:CoA ligase (AMP-forming) (FACOAL1821): (9Z,12Z)-octadecadienoate + CoA + ATP <=> diphosphate + AMP + (9Z,12Z)-octadecadienoyl-CoA [cytoplasm]. Genes: Acsl1. EC 6.2.1.3
- Fatty-acid--CoA ligase (FACOAL150): diphosphate + AMP + pentadecanoyl-CoA <=> CoA + pentadecanoate + ATP [cytoplasm]. Genes: Acsl1 or Acsl3 or Acsl4 or Vmn2r37. EC 6.2.1.3
- arachidonate--CoA ligase (FACOAL226_copy1/FACOAL226_copy2): (4Z,7Z,10Z,13Z,16Z,19Z)-docosahexaenoyl-CoA + diphosphate + AMP <=> CoA + ATP + (4Z,7Z,10Z,13Z,16Z,19Z)-docosahexaenoate [cytoplasm]. Genes: Acsl1. EC 6.2.1.15
- Alpha-Linolenic acid:CoA ligase (AMP-forming) (FACOAL1832): (9Z,12Z,15Z)-octadecatrienoyl-CoA + diphosphate + AMP <=> (9Z,12Z,15Z)-octadecatrienoate + CoA + ATP [cytoplasm]. Genes: Acsl1. EC 6.2.1.3
- Itaconate--CoA ligase (GDP-forming), mitochondrial (ITCOAL1m): GDP + itaconyl-CoA + phosphate <=> GTP + CoA + itaconate [mitochondrion]. Genes: Suclg1 and Suclg2. EC 6.2.1.4
- Itaconate CoA ligase ADP forming mitochondrial (ITCOALm): itaconyl-CoA + ADP + phosphate <=> CoA + ATP + itaconate [mitochondrion]. Genes: Suclg1 and Sucla2. EC 6.2.1.5
- Succinate CoA ligase ADP forming (SUCOASm): succinyl-CoA + ADP + phosphate <=> CoA + ATP + succinate [mitochondrion]. Genes: Suclg1 and Sucla2. EC 6.2.1.5
- Succinyl-CoA ligase (GDP-forming) (SUCOAS1m): GDP + succinyl-CoA + phosphate <=> GTP + CoA + succinate [mitochondrion]. Genes: Suclg1 and Suclg2. EC 6.2.1.4
- Very-long-chain-fatty-acid-CoA ligase (VLCSr): CoA + ATP + (25R)-3alpha,7alpha,12alpha-trihydroxy-5beta-cholestan-26-oate => (25R)-3alpha,7alpha,12alpha-trihydroxy-5beta-cholestan-26-oyl-CoA + diphosphate + AMP [endoplasmic reticulum]. Genes: Slc27a2. EC 6.2.1.7
- Very-long-chain-fatty-acid-CoA ligase (VLCSp): CoA + ATP + (25R)-3alpha,7alpha,12alpha-trihydroxy-5beta-cholestan-26-oate => (25R)-3alpha,7alpha,12alpha-trihydroxy-5beta-cholestan-26-oyl-CoA + diphosphate + AMP [peroxisome]. Genes: Slc27a2. EC 6.2.1.7
- Phenylacetate-CoA ligase (PACCOAL): CoA + ATP + 2-phenylacetate => phenylacetyl-CoA + diphosphate + AMP [cytoplasm]. EC 6.2.1.30
- Fatty-acid--CoA ligase (FACOAL200): eicosanoyl-CoA + diphosphate + AMP <=> CoA + ATP + eicosanoate [cytoplasm]. Genes: Acsl1. EC 6.2.1.3
- Acetoacetyl-CoA:acetate CoA-transferase (AACOAT): acetoacetyl-CoA + diphosphate + AMP <=> CoA + ATP + acetoacetate [cytoplasm]. Genes: Aacs. EC 6.2.1.16
- Acetate-CoA ligase (ADP-forming) (ACCOAL): propanoate + CoA + ATP => propanoyl-CoA + ADP + phosphate [cytoplasm]. Genes: Acss2. EC 6.2.1.13
- Acetyl-CoA synthase (propionate) (ACS2): propanoate + CoA + ATP => propanoyl-CoA + diphosphate + AMP [cytoplasm]. Genes: Aacs or Acss2. EC 6.2.1.1, 6.2.1.17
- Acetate-CoA ligase (AMP-forming) (ACCOALm): propanoate + CoA + ATP => propanoyl-CoA + diphosphate + AMP [mitochondrion]. Genes: Acss1. EC 6.2.1.1, 6.2.1.17
- Acetyl-CoA synthetase (ACS): CoA + ATP + acetate => acetyl-CoA + diphosphate + AMP [cytoplasm]. Genes: Aacs or Acss2. EC 6.2.1.1, 6.2.1.17
- Acetyl CoA synthetase (ACSm): CoA + ATP + acetate => acetyl-CoA + diphosphate + AMP [mitochondrion]. Genes: Acss1. EC 6.2.1.1, 6.2.1.17
- Fatty acid CoA ligase tetradecanoate (FACOAL140): CoA + ATP + tetradecanoate => tetradecanoyl-CoA + diphosphate + AMP [cytoplasm]. Genes: Acsl3. EC 6.2.1.3
- Fatty acid CoA ligase hexadecanoate (FACOAL160): hexadecanoate + CoA + ATP => hexadecanoyl-CoA + diphosphate + AMP [cytoplasm]. Genes: Acsl1 or Acsl3 or Acsl5 or Vmn2r37. EC 6.2.1.3
- Fatty acid CoA ligase hexadecenoate (FACOAL161): (9Z)-hexadecenoate + CoA + ATP <=> diphosphate + (9Z)-hexadecenoyl-CoA + AMP [cytoplasm]. Genes: Acsl1. EC 6.2.1.3
- Gamma-Linolenic acid:CoA ligase (AMP-forming) (FACOAL1831): (6Z,9Z,12Z)-octadecatrienoyl-CoA + diphosphate + AMP <=> CoA + ATP + (6Z,9Z,12Z)-octadecatrienoate [cytoplasm]. Genes: Acsl1. EC 6.2.1.3
- long-chain-fatty-acid--CoA ligase (FACOAL204_copy1/FACOAL204_copy2): (5Z,8Z,11Z,14Z)-eicosatetraenoyl-CoA + diphosphate + AMP <=> (5Z,8Z,11Z,14Z)-eicosatetraenoate + CoA + ATP [cytoplasm]. Genes: Acsl1 or Acsl1 or Acsl3 or Acsl4 or Vmn2r37. EC 6.2.1.3, 6.2.1.15
- Fatty-acid--CoA ligase (FACOAL241): (15Z)-tetracosenoyl-CoA + diphosphate + AMP <=> (15Z)-tetracosenoate + CoA + ATP [cytoplasm]. Genes: Acsl1. EC 6.2.1.3
- Fatty-acid--CoA ligase (octanoate) (FACOAL80): CoA + ATP + octanoate => octanoyl-CoA + diphosphate + AMP [cytoplasm]. Genes: Acsl3. EC 6.2.1.2, 6.2.1.3
- Fatty-acid--CoA ligase (FACOAL205): (5Z,8Z,11Z,14Z,17Z)-eicosapentaenoyl-CoA + diphosphate + AMP <=> CoA + ATP + (5Z,8Z,11Z,14Z,17Z)-eicosapentaenoate [cytoplasm]. Genes: Acsl1. EC 6.2.1.3
- P coumaroyl CoA formation (COUCOAFm): CoA + ATP + (E)-4-coumarate => diphosphate + (E)-4-coumaroyl-CoA + AMP [mitochondrion]. EC 6.2.1.12
